Fatty acid beta-oxidation in Sinorhizobium medicae WSM419

Class: Lipid metabolism. Proteins placed by automatic annotation (unreviewed entries).

Member: 3-hydroxyacyl-CoA dehydrogenase (EC 1.1.1.35). Genes: Smed_0144 (A6U5S3)
  a (3S)-3-hydroxyacyl-CoA + NAD(+) = a 3-oxoacyl-CoA + NADH + H(+) [RHEA:22432]
